Organism: Oryza sativa Kitaake
Source: MapMan bin assignment (PLAZA 5.0)

Receptor protein (2):
OsKitaake01g338900, OsKitaake03g282000

Receptor protein (1):
OsKitaake01g067700

MapMan bin: Phytohormone action > salicylic acid > perception and signal transduction
Identifier: 11.8.2
Parent bin: Phytohormone action > salicylic acid
Child terms with annotated genes: Phytohormone action > salicylic acid > perception and signal transduction > receptor protein (NPR3/4) (2); Phytohormone action > salicylic acid > perception and signal transduction > receptor protein (NPR1) (1)
